A KEGG organism pathway
Organism: Streptomyces nodosus (Prokaryotes > Bacteria > Actinomycetota > Streptomyces)
The steps and any description are KEGG's general ones. This genome's genes are matched to them by orthology.

Reactions
- O-1-Alk-1-enyl-2-acyl-sn-glycero-3-phosphoethanolamine => 1-Alkenyl-2-acylglycerol. O-1-Alk-1-enyl-2-acyl-sn-glycero-3-phosphoethanolamine + H2O <=> 1-Alkenyl-2-acylglycerol + Ethanolamine phosphate (R07381, EC 3.1.4.3). Catalysed by phospholipase C: CP978_31795.
- Acylglycerone phosphate => O-Alkylglycerone phosphate. Acylglycerone phosphate + Long-chain alcohol <=> O-Alkylglycerone phosphate + Long-chain acid anion (R04311, EC 2.5.1.26). Catalysed by alkyldihydroxyacetonephosphate synthase: CP978_00995.

Compounds on the reference map, across all species
sn-Glycero-3-phosphocholine; Plasmenylcholine; sn-Glycero-3-phosphoethanolamine; 2-Acetyl-1-alkyl-sn-glycero-3-phosphate; 1-Alkyl-sn-glycerol; 1-Alkyl-2-acylglycerol; Acylglycerone phosphate; 1-Alkenyl-2-acylglycerol; O-Alkylglycerone phosphate; 1-Alkyl-2-acetyl-sn-glycerol; 1-Alkyl-sn-glycero-3-phosphate; 1-Organyl-2-lyso-sn-glycero-3-phosphocholine; 1-O-Alkyl-2-acetyl-3-acyl-sn-glycerol; 1-Alkyl-2-acylglycerophosphoethanolamine; 1-(1-Alkenyl)-sn-glycero-3-phosphocholine; 2-Acetyl-1-alkyl-sn-glycero-3-phosphocholine; 1-(1-Alkenyl)-sn-glycero-3-phosphoethanolamine; O-1-Alk-1-enyl-2-acyl-sn-glycero-3-phosphoethanolamine; 1-Radyl-2-acyl-sn-glycero-3-phosphocholine; 2-Acyl-1-alkyl-sn-glycero-3-phosphate; 1-(1-Alkenyl)-sn-glycerol; 1-(1-Alkenyl)-sn-glycero-3-phosphate; 2-Acyl-1-(1-alkenyl)-sn-glycero-3-phosphate; Seminolipid; Galactosyl-1-alkyl-2-acylglycerol

Name of this pathway: Ether lipid metabolism - Streptomyces nodosus
KEGG pathway snq00565
Class: Metabolism > Lipid metabolism

Related pathways
- Glycerophospholipid metabolism
